Fatty acid elongation in Anolis carolinensis
Subsystem of Path2Models BMID000000141339, a genome-scale metabolic model of Anolis carolinensis. It holds 32 reactions and 36 genes.
The model assigns no subsystems; reactions are grouped by the KEGG pathway of their KEGG reaction, so a group may be only a fragment of its pathway. Arrows are two-way because the pipeline did not curate directions.

reaction | equation | compartment | EC | gene rule | PMID
MNXR14765_i: hexadecanoyl-CoA:NADP+ trans-2-oxidoreductase | H(+) + (E)-hexadec-2-enoyl-CoA + NADPH ⇌ NADP(+) + palmitoyl-CoA | intracellular | 1.3.1.38, 1.3.1.8 | mecr or acox3 or acadl or acox1 or acadm | -
MNXR15513_i: trans-Tetradec-2-enoyl-CoA reductase | H(+) + NADPH + trans-tetradec-2-enoyl-CoA ⇌ myristoyl-CoA(4-) + NADP(+) | intracellular | 1.3.1.38, 1.3.1.8 | mecr or acox3 or acadl or acox1 or acadm | -
MNXR15466_i: trans-Dodec-2-enoyl-CoA reductase | H(+) + NADPH + trans-dodec-2-enoyl-CoA(4-) ⇌ lauroyl-CoA(4-) + NADP(+) | intracellular | 1.3.1.38, 1.3.1.8 | mecr or acox3 or acadl or acox1 or acadm | -
MNXR347_i: Lauroyl-CoA:acetyl-CoA C-acyltransferase | CoA + 3-oxotetradecanoyl-CoA ⇌ acetyl-CoA(4-) + lauroyl-CoA(4-) | intracellular | 2.3.1.155, 2.3.1.16, 2.3.1.9 | acaa2 or hadhb or acaa1 | -
MNXR348_i: myristoyl-CoA:acetylCoA C-myristoyltransferase | CoA + 3-oxopalmitoyl-CoA(4-) ⇌ acetyl-CoA(4-) + myristoyl-CoA(4-) | intracellular | 2.3.1.155, 2.3.1.16, 2.3.1.9 | acaa2 or hadhb or acaa1 | -
MNXR346_i: Decanoyl-CoA:acetyl-CoA C-acyltransferase | CoA + 3-oxolauroyl-CoA ⇌ acetyl-CoA(4-) + decanoyl-CoA | intracellular | 2.3.1.155, 2.3.1.16, 2.3.1.9 | acaa2 or hadhb or acaa1 | -
MNXR345_i: Octanoyl-CoA:acetyl-CoA C-acyltransferase | CoA + 3-oxodecanoyl-CoA ⇌ acetyl-CoA(4-) + octanoyl-CoA(4-) | intracellular | 2.3.1.155, 2.3.1.16, 2.3.1.9 | acaa2 or hadhb or acaa1 | -
MNXR344_i: Hexanoyl-CoA:acetyl-CoA C-acyltransferase | CoA + 3-oxooctanoyl-CoA ⇌ acetyl-CoA(4-) + hexanoyl-CoA | intracellular | 2.3.1.155, 2.3.1.16, 2.3.1.9 | acaa2 or hadhb or acaa1 | -
MNXR343_i: butanoyl-CoA:acetyl-CoA C-butanoyltransferase | CoA + 3-oxohexanoyl-CoA ⇌ acetyl-CoA(4-) + butanoyl-CoA | intracellular | 2.3.1.155, 2.3.1.16, 2.3.1.9 | acaa2 or hadhb or acat1 or acat2 or acaa1 | -
MNXR55665_i: Acyl-CoA:acetyl-CoA C-acyltransferase | CoA + 3-oxo-fatty acyl-CoA ⇌ acetyl-CoA(4-) + acyl-CoA | intracellular | 2.3.1.16 | acaa2 or hadhb | -
MNXR47439_i: acyl-CoA:NADP+ 2-oxidoreductase | H(+) + trans-2,3-didehydroacyl-CoA + NADPH ⇌ acyl-CoA + NADP(+) | intracellular | 1.3.1.37, 1.3.1.38, 1.3.1.8, 1.3.1.93 | LOC100560578 or tecr or mecr | -
MNXR61150_i: long-chain fatty-acyl-CoA hydrolase | H2O + acyl-CoA ⇌ CoA + oleate | intracellular | 3.1.2.2 | LOC100557659 | -
MNXR61141_i: acyl-CoA:malonyl-CoA C-acyltransferase (decarboxylating) | CoA + CO(2) + 3-oxo-fatty acyl-CoA ⇌ malonyl-CoA(5-) + acyl-CoA | intracellular | 2.3.1.199 | elovl5 or elovl7 or elovl6 or elovl1 or elovl4 or elovl2 | -
MNXR15771_i: trans-Dec-2-enoyl-CoA reductase | H(+) + trans-dec-2-enoyl-CoA + NADPH ⇌ decanoyl-CoA + NADP(+) | intracellular | 1.3.1.38, 1.3.1.8 | mecr or acox3 or acadl or acox1 or acadm | -
MNXR11079_i: trans-Oct-2-enoyl-CoA reductase | H(+) + NADPH + trans-oct-2-enoyl-CoA ⇌ octanoyl-CoA(4-) + NADP(+) | intracellular | 1.3.1.38, 1.3.1.8 | mecr or acox3 or acadl or acox1 or acadm | -
MNXR11078_i: trans-Hex-2-enoyl-CoA reductase | H(+) + NADPH + trans-hex-2-enoyl-CoA ⇌ NADP(+) + hexanoyl-CoA | intracellular | 1.3.1.38, 1.3.1.8 | mecr or acadsb or acads or acox3 or acadl or acox1 or acadm | -
MNXR48463_i: (3R)-3-Hydroxyacyl-CoA:NADP+ oxidoreductase | H(+) + NADPH + 3-oxo-fatty acyl-CoA ⇌ NADP(+) + (R)-3-hydroxyacyl-CoA | intracellular | 1.1.1.330, 1.1.1.36 | LOC100557660 | -
MNXR1988_i: Palmitoyl-CoA hydrolase | H2O + palmitoyl-CoA ⇌ H(+) + palmitate + CoA | intracellular | 3.1.2.2, 3.1.2.22 | ppt2 or ppt1 or LOC100557659 or baat or acsl6 or acsl5 or acsl1 or acsl4 or acsbg1 or 100566291 | -
MNXR1871_i: (S)-3-Hydroxyhexadecanoyl-CoA hydro-lyase | H2O + (E)-hexadec-2-enoyl-CoA ⇌ (S)-3-hydroxypalmitoyl-CoA | intracellular | 4.2.1.17, 4.2.1.74 | hadha or ehhadh | -
MNXR2906_i: (S)-3-Hydroxyhexadecanoyl-CoA:NAD+ oxidoreductase | H(+) + NADH(2-) + 3-oxopalmitoyl-CoA(4-) ⇌ NAD(+) + (S)-3-hydroxypalmitoyl-CoA | intracellular | 1.1.1.211, 1.1.1.35 | hadha or hadh or ehhadh | -
MNXR2905_i: (S)-3-Hydroxytetradecanoyl-CoA:NAD+ oxidoreductase | H(+) + NADH(2-) + 3-oxotetradecanoyl-CoA ⇌ (S)-3-hydroxytetradecanoyl-CoA + NAD(+) | intracellular | 1.1.1.211, 1.1.1.35 | hadha or hadh or ehhadh | -
MNXR1870_i: (S)-3-Hydroxytetradecanoyl-CoA hydro-lyase | H2O + trans-tetradec-2-enoyl-CoA ⇌ (S)-3-hydroxytetradecanoyl-CoA | intracellular | 4.2.1.17, 4.2.1.74 | hadha or ehhadh | -
MNXR2904_i: (S)-3-hydroxydodecanoyl-CoA:NAD+ oxidoreductase | H(+) + NADH(2-) + 3-oxolauroyl-CoA ⇌ (S)-3-hydroxylauroyl-CoA + NAD(+) | intracellular | 1.1.1.211, 1.1.1.35 | hadha or hadh or ehhadh | -
MNXR1869_i: (S)-3-Hydroxydodecanoyl-CoA hydro-lyase | H2O + trans-dodec-2-enoyl-CoA(4-) ⇌ (S)-3-hydroxylauroyl-CoA | intracellular | 4.2.1.17, 4.2.1.74 | hadha or ehhadh | -
MNXR2903_i: (S)-hydroxydecanoyl-CoA:NAD+ oxidoreductase | H(+) + NADH(2-) + 3-oxodecanoyl-CoA ⇌ (S)-3-hydroxydecanoyl-CoA + NAD(+) | intracellular | 1.1.1.211, 1.1.1.35 | hadha or hadh or ehhadh | -
MNXR1868_i: (S)-Hydroxydecanoyl-CoA hydro-lyase | H2O + trans-dec-2-enoyl-CoA ⇌ (S)-3-hydroxydecanoyl-CoA | intracellular | 4.2.1.17, 4.2.1.74 | hadha or ehhadh | -
MNXR2902_i: (S)-hydroxyoctanoyl-CoA:NAD+ oxidoreductase | H(+) + NADH(2-) + 3-oxooctanoyl-CoA ⇌ (S)-3-hydroxyoctanoyl-CoA + NAD(+) | intracellular | 1.1.1.211, 1.1.1.35 | hadha or hadh or ehhadh | -
MNXR1867_i: (S)-Hydroxyoctanoyl-CoA hydro-lyase | H2O + trans-oct-2-enoyl-CoA ⇌ (S)-3-hydroxyoctanoyl-CoA | intracellular | 4.2.1.17, 4.2.1.74 | hadha or ehhadh | -
MNXR2901_i: (S)-hydroxyhexanoyl-CoA:NAD+ oxidoreductase | H(+) + NADH(2-) + 3-oxohexanoyl-CoA ⇌ (S)-3-hydroxyhexanoyl-CoA + NAD(+) | intracellular | 1.1.1.211, 1.1.1.35 | hadha or hadh or ehhadh | -
MNXR1866_i: (S)-Hydroxyhexanoyl-CoA hydro-lyase | H2O + trans-hex-2-enoyl-CoA ⇌ (S)-3-hydroxyhexanoyl-CoA | intracellular | 4.2.1.-, 4.2.1.17, 4.2.1.74 | hadha or ehhadh | -
MNXR48207_i: (3S)-3-Hydroxyacyl-CoA:NAD+ oxidoreductase | H(+) + NADH(2-) + 3-oxo-fatty acyl-CoA ⇌ NAD(+) + (S)-3-hydroxyacyl-CoA | intracellular | 1.1.1.211, 1.1.1.35 | hadh or hadha | -
MNXR48515_i: (3S)-3-Hydroxyacyl-CoA hydro-lyase | H2O + trans-2,3-didehydroacyl-CoA ⇌ (S)-3-hydroxyacyl-CoA | intracellular | 4.2.1.134, 4.2.1.17, 4.2.1.74 | hacd2 or hacd1 or hadha | -